Organism: Mus musculus (translated from human by orthology)
Evidence: text mining, prediction, high-throughput screens or automatic expansion of pathway diagrams; not curated as such by hand

Text-mined or predicted regulation:
- Myod1 (Myoblast determination protein 1) induces transcription of [this gene product] [ExTRI; PMID 12242286, 15192448, 17879064, 24550007]
- Mef2a (Myocyte-specific enhancer factor 2A) induces transcription of [this gene product] [ExTRI; PMID 10652194, 23185892]
- Mef2c induces transcription of [this gene product] [ExTRI; PMID 22342668, 23185892]
- Cebpb (CCAAT/enhancer-binding protein beta) induces transcription of [this gene product] [ExTRI; PMID 21597337]
- Foxo3 (Forkhead box protein O3) induces transcription of [this gene product] [IntAct, DoRothEA confidence D; PMID 24035192]
- Myog (Myogenin) induces transcription of [this gene product] [ExTRI; PMID 12749855]
- Nr4a3 (Nuclear receptor subfamily 4 group A member 3) represses transcription of [this gene product] [ExTRI, GEREDB; PMID 16901967]
- Pax7 (Paired box protein Pax-7) induces transcription of [this gene product] [ExTRI; PMID 17949710]
- Pou4f2 (POU domain, class 4, transcription factor 2) induces transcription of [this gene product] [GEREDB; PMID 14973295]
- Rela (Transcription factor p65) induces transcription of [this gene product] [ExTRI; PMID 24145431]
- Sp1 induces transcription of [this gene product] [ExTRI; PMID 10652194]
- Transcription factors without a cited paper, each regulates transcription of [this gene product]: Ep300 [ENCODE-distal]

Target: Mstn
Identifier: O08689
Protein name: Growth/differentiation factor 8